NAD(+) biosynthesis in Methyloversatilis universalis FAM5

Class: Cofactor biosynthesis. Proteins placed by automatic annotation (unreviewed entries).

Sub-pathway: deamido-NAD(+) from nicotinate D-ribonucleotide
Step 1 of 1: nicotinate-nucleotide adenylyltransferase (EC 2.7.7.18). Genes: nadD (METUNv1_02990, F5RFB2)
  nicotinate beta-D-ribonucleotide + ATP + H(+) = deamido-NAD(+) + diphosphate [RHEA:22860]

Sub-pathway: NAD(+) from deamido-NAD(+) (L-Gln route)
Step 1 of 1: NAD(+) synthase (glutamine-hydrolyzing) (EC 6.3.5.1). Genes: nadE (METUNv1_02847, F5REX2)
  deamido-NAD(+) + L-glutamine + ATP + H2O = L-glutamate + AMP + diphosphate + NAD(+) + H(+) [RHEA:24384]

Sub-pathway: iminoaspartate from L-aspartate (oxidase route)
Step 1 of 1: L-aspartate oxidase (EC 1.4.3.16). Genes: METUNv1_00623 (F5R8Q8)
  L-aspartate + O2 = iminosuccinate + H2O2 [RHEA:25876]

Sub-pathway: quinolinate from iminoaspartate
Step 1 of 1: quinolinate synthase (EC 2.5.1.72). Genes: nadA (METUNv1_00079, F5R7H3)
  iminosuccinate + dihydroxyacetone phosphate = quinolinate + phosphate + 2 H2O + H(+) [RHEA:25888]

Not placed at a step:
Other members. Genes: METUNv1_00796 (F5R8Z4)
